Pimeloyl-CoA biosynthesis in Syntrophotalea acetylenivorans

Class: Metabolic intermediate metabolism. Proteins placed by automatic annotation (unreviewed entries).

Sub-pathway: pimeloyl-CoA from pimelate
Step 1 of 1: 6-carboxyhexanoate--CoA ligase (EC 6.2.1.14). Genes: bioW (A7E78_02755, A0A1L3GSS7)
  heptanedioate + ATP + CoA = 6-carboxyhexanoyl-CoA + AMP + diphosphate [RHEA:14781]
